Organism: Sinorhizobium meliloti 1021, genome GCF_000006965.1 (Alphaproteobacteria); 21 of 21 orthologous groups of one pathway present.

- RpsA, Ribosomal protein S1 (COG0539): SM_RS01325 (WP_003534399.1, 568 aa)
- RpsB, Ribosomal protein S2 (COG0052): SM_RS07620 (WP_003534993.1, 255 aa)
- RpsC, Ribosomal protein S3 (COG0092): SM_RS06950 (WP_003536533.1, 237 aa)
- RpsD, Ribosomal protein S4 or related protein (COG0522): SM_RS09190 (WP_003533017.1, 205 aa)
- RpsE, Ribosomal protein S5 (COG0098): SM_RS07005 (WP_003536510.1, 189 aa)
- RpsF, Ribosomal protein S6 (COG0360): SM_RS05795 (WP_003531690.1, 149 aa)
- RpsG, Ribosomal protein S7 (COG0049): SM_RS06900 (WP_003536198.1, 156 aa)
- RpsH, Ribosomal protein S8 (COG0096): SM_RS06990 (WP_003536517.1, 132 aa)
- RpsI, Ribosomal protein S9 (COG0103): SM_RS06320 (WP_003529231.1, 155 aa)
- RpsJ, Ribosomal protein S10 (COG0051): SM_RS06915 (WP_003507767.1, 102 aa)
- RpsK, Ribosomal protein S11 (COG0100): SMc01286 (WP_003536496.1, 129 aa)
- RpsL, Ribosomal protein S12 (COG0048): SM_RS06895 (WP_010969193.1, 123 aa)
- RpsM, Ribosomal protein S13 (COG0099): SM_RS07030 (WP_003536498.1, 122 aa)
- RpsN, Ribosomal protein S14 (COG0199): SM_RS06985 (WP_003536519.1, 101 aa)
- RpsO, Ribosomal protein S15P/S13E (COG0184): SM_RS01260 (WP_003534369.1, 89 aa)
- RpsP, Ribosomal protein S16 (COG0228): SM_RS16625 (WP_003529742.1, 124 aa)
- RpsQ, Ribosomal protein S17 (COG0186): SM_RS06965 (WP_003536527.1, 78 aa)
- RpsR, Ribosomal protein S18 (COG0238): SM_RS05790 (WP_003531693.1, 82 aa)
- RpsS, Ribosomal protein S19 (COG0185): SMc01305 (WP_002964358.1, 92 aa)
- RpsT, Ribosomal protein S20 (COG0268): SM_RS01880 (WP_010968533.1, 88 aa)
- RpsU, Ribosomal protein S21 (COG0828): SM_RS10565 (WP_003537123.1, 78 aa), SM_RS14620 (WP_003533884.1, 70 aa)

Pathway or system: Ribosome 30S subunit.
